AGORA2 Lachnospiraceae nov ERR1022380: Heme synthesis
Organism: Lachnospiraceae nov ERR1022380
3 reactions and 3 genes.
Reactions are grouped by the subsystem they have in other AGORA2 strains.

reaction | equation | compartment | EC | gene rule | PMID
Coproporphyrinogen Oxidase (O2 Required) | Coproporphyrinogen III + 2 H+ + O2 => 2 CO2 + 2 H2O + Protoporphyrinogen IX | cytoplasm | 1.3.3.3 | ERR1022380.contigs.RAST.CDS.646 | -
Hydroxymethylbilane Synthase | H2O + 4 Porphobilinogen => Hydroxymethylbilane + 4 Ammonium | cytoplasm | 2.5.1.61, 4.3.1.8 | ERR1022380.contigs.RAST.CDS.2681 | -
Uroporphyrinogen-Iii Synthase | Hydroxymethylbilane => H2O + Uroporphyrinogen III | cytoplasm | 4.2.1.75 | ERR1022380.contigs.RAST.CDS.2680 | -

Genes: ERR1022380.contigs.RAST.CDS.646, ERR1022380.contigs.RAST.CDS.2681, ERR1022380.contigs.RAST.CDS.2680